Organism: Enterococcus aquimarinus. Proteins placed by automatic annotation (unreviewed entries).

Member: glucose-1-phosphate adenylyltransferase (EC 2.7.7.27). Genes: glgC (RU93_GL000438, A0A1L8QR33)
  alpha-D-glucose 1-phosphate + ATP + H(+) = ADP-alpha-D-glucose + diphosphate [RHEA:12120]
Member: starch synthase (EC 2.4.1.21). Genes: glgA (RU93_GL000440, A0A1L8QR70)
  [(1->4)-alpha-D-glucosyl](n) + ADP-alpha-D-glucose = [(1->4)-alpha-D-glucosyl](n+1) + ADP + H(+) [RHEA:18189]
Other members. Genes: glgB (RU93_GL000437, A0A1L8QR87)

Pathway: glycogen biosynthesis (glycan biosynthesis) in Enterococcus aquimarinus.
